Pathway: Base excision repair - Zymomonas mobilis subsp. mobilis CP4 = NRRL B-14023
KEGG pathway zmi03410
Organism: Zymomonas mobilis subsp. mobilis CP4 = NRRL B-14023 (Prokaryotes > Bacteria > Alphaproteobacteria > Zymomonas)
Derived from the reference map by orthology, which does not show that the pathway is active here.
Class: Genetic Information Processing > Replication and repair

[Genes]
- ZCP4_0590: endonuclease III, DNA-(apurinic or apyrimidinic site) lyase [K10773; EC 3.2.2.-, 4.2.99.18]
- ZCP4_1485: A/G-specific DNA-adenine glycosylase [K03575; EC 3.2.2.31]
- ZCP4_0147: DNA-(apurinic or apyrimidinic site) lyase [K10563; EC 3.2.2.23, 4.2.99.18]
- ZCP4_0894: HhH-GPD superfamily base excision DNA repair protein [K01247; EC 3.2.2.21]
- ZCP4_0149: uracil-DNA glycosylase [K21929; EC 3.2.2.27]
- ZCP4_0216: uracil-DNA glycosylase, family 4 [K21929; EC 3.2.2.27]
- ZCP4_1512: uracil-DNA glycosylase [K21929; EC 3.2.2.27]
- ZCP4_1463: exodeoxyribonuclease III [K01142; EC 3.1.11.2]
- ZCP4_1730: Exodeoxyribonuclease III [K01142; EC 3.1.11.2]
- ZCP4_1021: DNA polymerase I [K02335; EC 2.7.7.7]
- ZCP4_0105: exonuclease RecJ [K07462; EC 3.1.-.-]
- ZCP4_0907: DNA ligase, NAD-dependent [K01972; EC 6.5.1.2]
